Organism: Homo sapiens

Predicted complexes listed under this subunit:
1. ODAD4, [this subunit] [hu.MAP3]

Subunit: YME1L1